Pathway: Citrate cycle (TCA cycle) - Flagellimonas aurea
KEGG pathway faw00020
Organism: Flagellimonas aurea (Prokaryotes > Bacteria > Bacteroidota > Flagellimonas)
Projected from a reference pathway through KEGG orthologs, so not all of it need apply to this organism.
Only part of this genome's gene assignments is listed here.
Class: Metabolism > Carbohydrate metabolism

Citrate cycle, second carbon oxidation, 2-oxoglutarate => oxaloacetate (module M00011, complete in this genome)
(1) 2-Oxoglutarate + Enzyme N6-(lipoyl)lysine => [Dihydrolipoyllysine-residue succinyltransferase] S-succinyldihydrolipoyllysine. Reaction R00621 then R03316 or R01700.
(2) [Dihydrolipoyllysine-residue succinyltransferase] S-succinyldihydrolipoyllysine <=> Succinyl-CoA + Enzyme N6-(dihydrolipoyl)lysine. Reaction R02570.
(3) Enzyme N6-(dihydrolipoyl)lysine <=> Enzyme N6-(lipoyl)lysine. Enzyme N6-(dihydrolipoyl)lysine + NAD+ <=> Enzyme N6-(lipoyl)lysine + NADH + H+ (R07618, EC 1.8.1.4). Catalysed by dihydrolipoyl dehydrogenase: lpdA (ABWH94_12395), lpdA (ABWH94_16570), lpdA (ABWH94_16885).
(4) Succinyl-CoA <=> Succinate. ATP + Succinate + CoA <=> ADP + Orthophosphate + Succinyl-CoA (R00405, EC 6.2.1.5). Catalysed by succinyl-CoA synthetase alpha subunit: sucD (ABWH94_13365); succinyl-CoA synthetase beta subunit: sucC (ABWH94_09320).
(5) Succinate <=> Fumarate. Reaction R02164.
(6) Fumarate <=> (S)-Malate. (S)-Malate <=> Fumarate + H2O (R01082, EC 4.2.1.2). Catalysed by fumarate hydratase, class II: fumC (ABWH94_13845).
(7) (S)-Malate <=> Oxaloacetate. (S)-Malate + NAD+ <=> Oxaloacetate + NADH + H+ (R00342, EC 1.1.1.37). Catalysed by malate dehydrogenase: mdh (ABWH94_08445).

Further reactions
  Pyruvate + Thiamin diphosphate => 2-(alpha-Hydroxyethyl)thiamine diphosphate. Pyruvate + Thiamin diphosphate <=> 2-(alpha-Hydroxyethyl)thiamine diphosphate + CO2 (R00014, EC 1.2.4.1). Catalysed by pyruvate dehydrogenase E1 component subunit alpha: pdhA (ABWH94_07290).
  2-(alpha-Hydroxyethyl)thiamine diphosphate + Enzyme N6-(lipoyl)lysine <=> [Dihydrolipoyllysine-residue acetyltransferase] S-acetyldihydrolipoyllysine + Thiamin diphosphate (R03270, EC 1.2.4.1). Catalysed by pyruvate dehydrogenase E1 component subunit alpha: pdhA.
  Oxaloacetate => Phosphoenolpyruvate. ATP + Oxaloacetate <=> ADP + Phosphoenolpyruvate + CO2 (R00341, EC 4.1.1.49). Catalysed by phosphoenolpyruvate carboxykinase (ATP): pckA (ABWH94_01365), pckA (ABWH94_05630), pckA (ABWH94_17625).
  Pyruvate => Oxaloacetate. ATP + Pyruvate + HCO3- <=> ADP + Orthophosphate + Oxaloacetate (R00344, EC 6.4.1.1). Catalysed by pyruvate carboxylase subunit A: accC (ABWH94_09870).

Modules complete in this genome
  Citrate cycle, second carbon oxidation, 2-oxoglutarate => oxaloacetate (M00011)
  Gluconeogenesis, oxaloacetate => fructose-6P (M00003)
